ErbB signaling pathway - Syngnathoides biaculeatus (alligator pipefish)
KEGG pathway sbia04012
Organism: Syngnathoides biaculeatus (alligator pipefish) (Eukaryotes > Animals > Fishes > other Teleostei)
The steps and any description are KEGG's general ones. This genome's genes are matched to them by orthology.
Class: Environmental Information Processing > Signal transduction

Interactions and regulation (reference wiring, genes placed by orthology)
  egf activates egfra/133492507 [EGFR].
  egfra/133492507 [EGFR] activates plcg1/plcg2, 133495970 [STAT5B], crkl/crk/133491573 [CRK] and shc1 group (shc1, shc2, shc3, 133497485 [SHC4]) by phosphorylation.
  egfra/133492507 [EGFR] activates src/133507609 [SRC] and grb2b.
  plcg1/plcg2 is linked to camk2a group (camk2a, camk2b1, camk2d2, 133496099 [CAMK2], 133509611 [CAMK2]) via D-myo-Inositol 1,4,5-trisphosphate.
  plcg1/plcg2 is linked to prkcaa group (prkcaa, prkcab, prkcbb, prkcg, 133505949 [PRKCB]) via Diacylglycerol.
  src/133507609 [SRC] activates 133498097 [PTK2]/133500276 [PTK2] by phosphorylation.
  crkl/crk/133491573 [CRK] activates abl1/abl2.
  shc1 group activates grb2b.
  grb2b activates sos2/133505541 [SOS].
  sos2/133505541 [SOS] activates kras/133501841 [HRAS]/zgc:55558.
  kras/133501841 [HRAS]/zgc:55558 activates braf/raf1a/araf.
  braf/raf1a/araf activates map2k1/map2k2a by phosphorylation.
  map2k1/map2k2a activates mapk1/mapk3 by phosphorylation.
  mapk1/mapk3 activates myca and elk1 by phosphorylation.
  grb2b activates gab1/133494946 [GAB1].
  gab1/133494946 [GAB1] activates pik3cb group (pik3cb, pik3cd, pik3r1, pik3r2, zgc:158659, 133503582 [PIK3CA_B_D], 133510830 [PIK3CA_B_D], 133499587 [PIK3R1_2_3], 133503372 [PIK3R1_2_3], 133511046 [PIK3R1_2_3]).
  pik3cb group is linked to akt2 group (akt2, akt3b, akt3a, akt1) via Phosphatidylinositol-3,4,5-trisphosphate.
  akt2 group inhibits 133494474 [BAD], gsk3ba, cdkn1bb and cdkn1a/133493513 [CDKN1A] by phosphorylation.
  egfra/133492507 [EGFR] activates plcg1/plcg2, cbl/133491831 [CBL], 133495970 [STAT5B] and crkl/crk/133491573 [CRK] by phosphorylation.
  egfra/133492507 [EGFR] activates src/133507609 [SRC] and grb2b.
  egfra/133492507 [EGFR] acts indirectly on nck1b.
  nck1b activates pak1 group (pak1, pak2b, pak4, pak5, 133513566 [PAK2], 133491631 [PAK3], 133513184 [PAK6]).
  pak1 group acts indirectly on map2k4b/map2k4a/map2k7.
  map2k4b/map2k4a/map2k7 activates mapk10 group (mapk10, mapk8b, mapk9, mapk8a) by phosphorylation.
  mapk10 group activates june/jun/133510484 [JUN] and elk1 by phosphorylation.
  tgfa activates egfra/133492507 [EGFR].
  btc activates egfra/133492507 [EGFR].
  hbegfa activates egfra/133492507 [EGFR].
  133499912 [EREG] activates egfra/133492507 [EGFR].
  erbb2 activates shc1 group by phosphorylation.
  erbb2 activates grb2b.
  nrg2a/nrg2b activates erbb3b/erbb3a.
  erbb3b/erbb3a activates pik3cb group.
  The complex of erbb3b/erbb3a + erbb2 activates shc1 group by phosphorylation.
  The complex of erbb3b/erbb3a + erbb2 activates grb2b.
  erbb2 activates shc1 group by phosphorylation.
  erbb2 activates grb2b and pik3cb group.

Genes
  zgc:158659 (133494888): phosphatidylinositol 4,5-bisphosphate 3-kinase catalytic subunit alpha isoform isoform X1 [K00922; EC 2.7.1.153]
  133503582: phosphatidylinositol 4,5-bisphosphate 3-kinase catalytic subunit alpha isoform-like isoform X1 [K00922; EC 2.7.1.153]
  pik3cb (133504670): phosphatidylinositol 4,5-bisphosphate 3-kinase catalytic subunit beta isoform isoform X1 [K00922; EC 2.7.1.153]
  pik3cd (133508096): phosphatidylinositol 4,5-bisphosphate 3-kinase catalytic subunit delta isoform isoform X1 [K00922; EC 2.7.1.153]
  133510830: phosphatidylinositol 4,5-bisphosphate 3-kinase catalytic subunit alpha isoform [K00922; EC 2.7.1.153]
  plcg1 (133496357): 1-phosphatidylinositol 4,5-bisphosphate phosphodiesterase gamma-1 isoform X1 [K01116; EC 3.1.4.11]
  133494474: Bcl-2-antagonist of cell death [K02158]
  pik3r1 (133490699): phosphatidylinositol 3-kinase regulatory subunit alpha isoform X1 [K02649]
  133499587: phosphatidylinositol 3-kinase regulatory subunit alpha-like [K02649]
  133503372: phosphatidylinositol 3-kinase regulatory subunit alpha-like isoform X1 [K02649]
  133511046: phosphatidylinositol 3-kinase regulatory subunit gamma-like isoform X1 [K02649]
  pik3r2 (133511061): phosphatidylinositol 3-kinase regulatory subunit beta isoform X1 [K02649]
  prkcaa (133505775): protein kinase C, alpha, a [K02677; EC 2.7.11.13]
  prkcab (133515088): protein kinase C alpha type [K02677; EC 2.7.11.13]
  133501841: GTPase HRas [K02833]
  gsk3ba (133511823): glycogen synthase kinase 3 beta [K03083; EC 2.7.11.26]
  133505541: son of sevenless [K03099]
  sos2 (133513773): son of sevenless [K03099]
  egf (133508301): epidermal growth factor [K04357]
  133492507: melanoma receptor tyrosine-protein kinase-like isoform X1 [K04361; EC 2.7.10.1]
  egfra (133510794): epidermal growth factor receptor [K04361; EC 2.7.10.1]
  grb2b (133514749): growth factor receptor-bound protein 2b [K04364]
  braf (133493252): B-Raf proto-oncogene serine/threonine-protein kinase [K04365; EC 2.7.11.1]
  raf1a (133512699): RAF proto-oncogene serine/threonine-protein kinase [K04366; EC 2.7.11.1]
  map2k1 (133501715): mitogen-activated protein kinase kinase 1 [K04368; EC 2.7.12.2]
  map2k2a (133503693): mitogen-activated protein kinase kinase 2 [K04369; EC 2.7.12.2]
  mapk1 (133499335): mitogen-activated protein kinase 1 [K04371; EC 2.7.11.24]
  mapk3 (133514115): mitogen-activated protein kinase 3 [K04371; EC 2.7.11.24]
  elk1 (133511371): ETS domain-containing protein Elk-1 [K04375]
  myca (133492564): Myc proto-oncogene protein [K04377]
  pak1 (133505343): serine/threonine-protein kinase PAK 1 [K04409; EC 2.7.11.1]
  pak2b (133503878): p21-activated kinase 2 [K04410; EC 2.7.11.1]
  133513566: p21-activated kinase 2 [K04410; EC 2.7.11.1]
  map2k4b (133495548): mitogen-activated protein kinase kinase 4 [K04430; EC 2.7.12.2]
  map2k4a (133514309): mitogen-activated protein kinase kinase 4 [K04430; EC 2.7.12.2]
  map2k7 (133505540): mitogen-activated protein kinase kinase 7 [K04431; EC 2.7.12.2]
  crkl (133490971): C-crk adapter molecule crk [K04438]
  133491573: C-crk adapter molecule crk [K04438]
  crk (133505007): C-crk adapter molecule crk [K04438]
  mapk10 (133490954): mitogen-activated protein kinase 8/9/10 (c-Jun N-terminal kinase) [K04440; EC 2.7.11.24]
  mapk8b (133495411): mitogen-activated protein kinase 8/9/10 (c-Jun N-terminal kinase) [K04440; EC 2.7.11.24]
  mapk9 (133508695): mitogen-activated protein kinase 8/9/10 (c-Jun N-terminal kinase) [K04440; EC 2.7.11.24]
  mapk8a (133509729): mitogen-activated protein kinase 8/9/10 (c-Jun N-terminal kinase) [K04440; EC 2.7.11.24]
  june (133491200): transcription factor AP-1 [K04448]
  jun (133503311): transcription factor AP-1 [K04448]
  133510484: transcription factor AP-1 [K04448]
  akt2 (133504619): RAC serine/threonine-protein kinase [K04456; EC 2.7.11.1]
  akt3b (133506214): RAC serine/threonine-protein kinase [K04456; EC 2.7.11.1]
  akt3a (133509482): RAC serine/threonine-protein kinase [K04456; EC 2.7.11.1]
  akt1 (133513715): RAC serine/threonine-protein kinase [K04456; EC 2.7.11.1]
  camk2a (133491855): calcium/calmodulin-dependent protein kinase (CaM kinase) II [K04515; EC 2.7.11.17]
  133496099: calcium/calmodulin-dependent protein kinase (CaM kinase) II [K04515; EC 2.7.11.17]
  camk2b1 (133499068): calcium/calmodulin-dependent protein kinase (CaM kinase) II [K04515; EC 2.7.11.17]
  camk2d2 (133506672): calcium/calmodulin-dependent protein kinase (CaM kinase) II [K04515; EC 2.7.11.17]
  133509611: calcium/calmodulin-dependent protein kinase (CaM kinase) II [K04515; EC 2.7.11.17]
  rps6kb1a (133491523): ribosomal protein S6 kinase beta [K04688; EC 2.7.11.1]
  rps6kb1b (133505082): ribosomal protein S6 kinase beta [K04688; EC 2.7.11.1]
  133491831: E3 ubiquitin-protein ligase CBL-like [K04707; EC 2.3.2.27]
  cbl (133505110): E3 ubiquitin-protein ligase CBL isoform X1 [K04707; EC 2.3.2.27]
  erbb2 (133495273): receptor tyrosine-protein kinase erbB-2 [K05083; EC 2.7.10.1]
  erbb3b (133505364): receptor tyrosine-protein kinase erbB-3 [K05084; EC 2.7.10.1]
  erbb3a (133507733): receptor tyrosine-protein kinase erbB-3 [K05084; EC 2.7.10.1]
  nrg2a (133492311): neuregulin 2 [K05456]
  nrg2b (133508355): neuregulin 2 [K05456]
  nrg3b (133495853): neuregulin 3 [K05457]
  133510110: neuregulin 3 [K05457]
  133502721: neuregulin 4 [K05458]
  133507609: proto-oncogene tyrosine-protein kinase Src-like isoform X1 [K05704; EC 2.7.10.2]
  src (133510796): proto-oncogene tyrosine-protein kinase Src isoform X1 [K05704; EC 2.7.10.2]
  133498097: focal adhesion kinase 1-like isoform X1 [K05725; EC 2.7.10.2]
  133500276: focal adhesion kinase 1-like [K05725; EC 2.7.10.2]
  133491631: p21-activated kinase 3 [K05733; EC 2.7.11.1]
  pak4 (133504960): p21-activated kinase 4 [K05734; EC 2.7.11.1]
  133513184: p21-activated kinase 6 [K05735; EC 2.7.11.1]
  pak5 (133496734): p21-activated kinase 5 [K05736; EC 2.7.11.1]
  plcg2 (133502019): 1-phosphatidylinositol 4,5-bisphosphate phosphodiesterase gamma-2 isoform X1 [K05859; EC 3.1.4.11]
  shc1 (133500406): SHC-transforming protein 1 [K06279]
  abl1 (133491193): abelson tyrosine-protein kinase 1 [K06619; EC 2.7.10.2]
  cdkn1bb (133502622): cyclin-dependent kinase inhibitor 1B [K06624]
  133493513: cyclin-dependent kinase inhibitor 1A [K06625]
  cdkn1a (133508026): cyclin-dependent kinase inhibitor 1A [K06625]
  133490768: eukaryotic translation initiation factor 4E binding protein 1 [K07205]
  eif4ebp1 (133499941): eukaryotic translation initiation factor 4E binding protein 1 [K07205]
  nck1b (133492995): NCK adaptor protein 1 [K07365]
  kras (133501700): GTPase KRas isoform X1 [K07827]
  zgc:55558 (133514701): GTPase KRas [K07827]
  hbegfa (133509149): heparin-binding EGF-like growth factor [K08523]
  tgfa (133507407): transforming growth factor, alpha [K08774]
  araf (133499160): A-Raf proto-oncogene serine/threonine-protein kinase [K08845; EC 2.7.11.1]
  abl2 (133503498): abelson tyrosine-protein kinase 2 [K08887; EC 2.7.10.2]
  133494946: GRB2-associated-binding protein 1 [K09593]
  gab1 (133506261): GRB2-associated-binding protein 1 [K09593]
  btc (133491097): betacellulin [K09783]
  133499912: epiregulin [K09784]
  133495970: signal transducer and activator of transcription 5B [K11224]
  shc2 (133503653): SHC-transforming protein 2 [K17447]
  shc3 (133490578): SHC-transforming protein 3 [K17448]
  133497485: SHC-transforming protein 4 [K17449]
  133505949: classical protein kinase C beta type [K19662; EC 2.7.11.13]
  prkcbb (133514154): classical protein kinase C beta type [K19662; EC 2.7.11.13]
  prkcg (133501023): classical protein kinase C gamma type [K19663; EC 2.7.11.13]
